Coagulation pathway

Organism: Danio rerio
Source: Reactome R-DRE-9769740; GO: blood coagulation (GO:0007596)

Inferred computationally, by protein orthology, from the curated human pathway; names of forms and residue numbers follow that pathway's proteins.

References, PMID: 32780936, 38602463, 15905187, 30046749, 29437578, 26603155, 32682574, 25705426, 34110661, 14697207, 30919939, 16673264, 19691581, 11434702, 36746318

Parent pathway: Hemostasis
Contains the pathways:
- Fibrin formation
- Regulation of clotting cascade
- Initiation of coagulation cascade
- Amplification and propagation of coagulation cascade

Participating genes (sub-pathways included) (35): 6458, 6469, 6470, B0V3R7, ano6, cfh, f10, f13a1b, f2, f3b, f5, f7, f9b, fga, fgb, fgg, gpc1a, gpc2, gpc3, gpc4, gpc5a, gpc6a, itga2b, itgb3b, ovch1, proca, pros1, proza, prozb, sdc2, sdc4, serpina10a, serpinc1, serpine2, si:ch211-186e20.7